Organism: Cyanidioschyzon merolae
Source: MapMan bin assignment (Mercator4 X4, Ensembl Plants 39)

Genes assigned to this bin (1):
- CYME_CMN286C (sodium/hydrogen antiporter NHE8)

MapMan bin: Solute transport > carrier-mediated transport > CPA superfamily > CPA-1 family > proton:sodium cation antiporter (NHX-type)
Identifier: 24.2.8.1.1
Parent bin: Solute transport > carrier-mediated transport > CPA superfamily > CPA-1 family
